Carbohydrate-active enzymes of one genome, by CAZy family (JGI protein ids).
Glycoside Hydrolases (GH) in 159 proteins; GlycosylTransferases (GT) in 77 proteins; Polysaccharide Lyases (PL) in 6 proteins; Carbohydrate Esterases (CE) in 13 proteins; Auxiliary Activitys (AA) in 56 proteins; Carbohydrate-Binding Modules (CBM) in 30 proteins

GH1
  1159420
GH2
  1066223
  1008997
GH3
  1028382
  1003050
  1078178
  1131550
  1102668
  1137121
  1128000
GH5
  808591
  1141745
  1036995
  1097700
  1026065
  1073170
  1121556
  968615
  1103604
  1165207
  1004711
  2000
  1097336
  1078851
  1075674
  1025995
  1107753
  1143616
  1113837
  1109365
  1228165
  1076739
  1108537
  1231635
  1167951
  633511
  1075849
  1073409
  1058266
  1143615
GH9
  1001566
GH12
  1060919
  1175905
GH13
  1208490
  473937
  1093491
  1153840
  1046261
  1145134
  1014436
  1074706
  1111972
GH13+GH133
  1232649
GH13+GT5
  1227022
GH15
  1022307
GH15+CBM20
  1170123
GH16
  1020487
  1091202
  1083277
  1102979
  1092370
  1035691
  1051152
  1115302
  1110165
  1092381
  1106290
  1092379
  28569
  1103152
  998161
  1010811
  1061273
  1089384
  1091904
  1091206
GH17
  1227926
  1007366
GH18
  1147877
  1128186
  1107075
  1151614
  222794
  1150020
  1116059
  1147876
  269186
  1009093
  1113189
  1099156
  1063294
  1000957
GH18+CBM5
  263364
  1137396
GH18+CBM5+CBM5
  1098569
GH18+CBM5+CBM5+CBM5
  1099648
GH20
  996974
  1232347
  1233948
GH23
  10122
GH27
  1095317
  355721
GH28
  1033253
  1008970
  1128219
  890268
GH29
  1126579
  1092420
GH30
  1086548
GH31
  1164690
  1104349
  1235624
  53253
GH35
  1094765
  1229940
  1134259
GH37
  1091507
  1022568
GH38
  1160971
  1107788
GH43
  1133714
GH45
  1090728
GH47
  1104009
  1080622
  1132249
  1102902
GH51
  1095331
  1094053
GH55
  1127404
  1004560
GH63
  1087344
GH71
  1128477
  1114255
GH72+CBM43
  1053885
GH79
  1167298
  703589
  1052453
  1234580
  1060663
GH85
  1026779
GH92
  1133577
  1084917
  1109881
GH95
  1079113
GH125
  1000382
GH128
  1110018
  1084282
  1004176
  1000941
GH152
  1021261
GH195
  1129883
  128345
GHnc
  1105919
  997546
  1138228
  1116138
GT1
  1086059
  1042523
  1132616
GT2
  1212987
  1054948
  1040336
  1102758
  1091045
  1088488
  1118829
  1025267
  997640
  960476
  1044350
  1130380
  1119950
  229244
  1101618
  1089979
  1233921
GT3
  1007175
GT4
  1055996
  1193918
  1087723
  339091
  1100320
GT8
  651372
  1089137
GT15
  1112082
  1191364
GT20
  1082876
  1226578
  1048810
GT21
  1091921
GT22
  1097815
  1075120
  1139154
  1226773
  1090403
GT24
  1101419
GT31
  1096241
GT32
  1065878
GT33
  1053828
  1161570
GT35
  998852
GT39
  1111272
  1034746
  1091329
GT41
  1052379
GT48
  1090286
  1111324
GT49
  1021127
GT50
  1087894
GT57
  1078626
  1000582
GT58
  1087773
GT59
  1089268
GT66
  1046641
GT69
  1097390
  1045656
  1108536
  1097403
GT76
  1096981
GT90
  770499
  1093212
  1024261
  1056678
  1035456
  1208651
  1208647
  978260
GTnc
  1034228
  1034194
  1234267
  1102975
  1134357
PL8
  1165274
  1127575
PL14
  1128544
  1085735
  1229992
PL35
  1091909
CE4
  1109430
  1105495
  997006
  1105498
  973801
  1105502
  1001199
CE8
  136593
CE9
  1088581
CE16
  1136333
  991530
  1032922
CEnc
  1102461
AA1
  669409
  1107107
  1198051
  1160475
  1083219
  1159293
  1132919
  1029149
  1101059
  1130105
  1063025
  1034034
  1170301
  1077649
  1135601
  1030515
  1159270
  1037547
  1135600
  1137210
  1231973
  1015637
  1029152
  1137101
AA2
  1151426
AA3
  1068200
  1189441
  1079998
  1226464
  1114882
  252663
  1141328
  1014023
  1160415
  1091368
  998703
  1014065
  1089617
  1100641
  1117144
  1074676
  1014016
  1229142
  1013841
AA5
  1093110
  1145915
  1000290
  1034524
  1035361
AA6
  1062461
  1085023
AA9
  183722
  1025384
  1108560
AA14
  1074973
  1025185
CBM5+CBM5
  1235361
CBM12
  1126636
CBM13
  1154668
  519353
  1075821
  519865
  958324
  723540
  995650
  1104117
CBM13+CBM13
  1119352
CBM18+GH16
  1102171
CBM21
  1228282
  1144598
CBM48
  990039
CBM48+GH13
  1065666
CBM50
  190312
  1055488
CBM50+CBM50
  1164105
  1191915
  1235224
  1229316
  1123525
CBMnc
  1100030

Together, these records describe Suillus decipiens EM49 v1.0 (Suidec1).